# Chromatin organisation > post-translational histone modification > histone lysine methylation > class-I histone methyltransferase activities

Organism: Oryza alta
Source: MapMan bin assignment (PLAZA 5.0)

Chromatin organisation > post-translational histone modification > histone lysine methylation > class-I histone methyltransferase activities > PRC2 histone methylation complex (43):
GWHGAZTO038009, GWHGAZTO067185, GWHGAZTO080943, GWHGAZTO068333, GWHGAZTO016590, GWHGAZTO015307, GWHGAZTO031241, GWHGAZTO081763, GWHGAZTO002887, GWHGAZTO085390, GWHGAZTO020276, GWHGAZTO038285, GWHGAZTO046632, GWHGAZTO006560, GWHGAZTO097187, GWHGAZTO015870, GWHGAZTO093892, GWHGAZTO055754, GWHGAZTO086816, GWHGAZTO055282, GWHGAZTO040927, GWHGAZTO032713, GWHGAZTO093485, GWHGAZTO025685, GWHGAZTO058881,
GWHGAZTO053538, GWHGAZTO027952, GWHGAZTO073841, GWHGAZTO062317, GWHGAZTO047190, GWHGAZTO071915, GWHGAZTO077827, GWHGAZTO013288, GWHGAZTO036495, GWHGAZTO023658, GWHGAZTO046630, GWHGAZTO089922, GWHGAZTO050723, GWHGAZTO093482, GWHGAZTO087060, GWHGAZTO010076, GWHGAZTO067687, GWHGAZTO042268

Identifier: 12.3.3.2
Parent bin: Chromatin organisation > post-translational histone modification > histone lysine methylation
Child terms with annotated genes: Chromatin organisation > post-translational histone modification > histone lysine methylation > class-I histone methyltransferase activities > PRC2 histone methylation complex (43)
